NAD Metabolism in Francisella persica ATCC VR 331
Subsystem of EMBL GEMs Francisella persica ATCC VR 331, a genome-scale metabolic model of Francisella persica ATCC VR 331. It holds 6 reactions and 4 genes.
The model file names no subsystems; reactions are grouped by the subsystem or pathway that their identifiers have in BiGG, VMH, KEGG or MetaCyc, so a group may be only a fragment of its pathway.

1. Nicotinate-mononucleotide adenylyltransferase, EC 6.3.5.1
   ATP + Deamino-NAD+ + L-Glutamine + H2O → AMP + L-Glutamate + H+ + NAD+ + Diphosphate  (cytosol)
   Genes: WP_064461307.1

2. Nicotinate D-ribonucleotide synthase (ATP), EC 2.7.1.173
   ATP + Nicotinate D-ribonucleoside → ADP + H+ + Nicotinate D-ribonucleotide  (cytosol)
   Genes: WP_064460925.1

3. 5'-nucleotidase, EC 3.1.3.5
   H2O + Nicotinate D-ribonucleotide → Phosphate + Nicotinate D-ribonucleoside  (cytosol)

4. Nicotinamide ribonucleotide phosphohydrolase, EC 3.1.3.5
   H2O + NMN → Phosphate + N Ribosylnicotinamide C11H15N2O5  (cytosol)
   Genes: WP_064460925.1

5. Purine nucleoside phosphorylase, EC 2.4.2.1
   Phosphate + N Ribosylnicotinamide C11H15N2O5 ⇌ H+ + Nicotinamide + Alpha-D-Ribose 1-phosphate  (cytosol)
   Genes: WP_064461109.1

6. NMN synthetase, EC 2.4.2.12
   H+ + Nicotinamide + 5-Phospho-alpha-D-ribose 1-diphosphate → NMN + Diphosphate  (cytosol)
   Genes: WP_064460757.1